Citric Acid Cycle in Actinoplanes philippinensis DSM 43019
Subsystem of EMBL GEMs Actinoplanes philippinensis DSM 43019, a genome-scale metabolic model of Actinoplanes philippinensis DSM 43019. It holds 9 reactions and 12 genes.
The model file names no subsystems; reactions are grouped by the subsystem or pathway that their identifiers have in BiGG, VMH, KEGG or MetaCyc, so a group may be only a fragment of its pathway.

1. Oxoglutarate dehydrogenase (dihydrolipoamide S-succinyltransferase), EC 2.3.1.61
   Coenzyme A + S Succinyldihydrolipoamide => Succinyl-CoA + Dihydrolipoamide  (cytosol)
   Genes: WP_093610853.1

2. Succinyl-CoA synthetase (ADP-forming), EC 6.2.1.5
   ATP + Coenzyme A + Succinate <=> ADP + Phosphate + Succinyl-CoA  (cytosol)
   Genes: WP_093618670.1 and WP_093618671.1

3. Fumarase, EC 4.2.1.2
   Fumarate + H2O <=> L-Malate  (cytosol)
   Genes: WP_093619465.1 or WP_093619466.1

4. Malate dehydrogenase, EC 1.1.1.37
   L-Malate + Nicotinamide adenine dinucleotide <=> H+ + Nicotinamide adenine dinucleotide - reduced + Oxaloacetate  (cytosol)
   Genes: WP_093618665.1

5. Citrate synthase, EC 2.3.3.3
   Acetyl-CoA + H2O + Oxaloacetate => Citrate + Coenzyme A + H+  (cytosol)
   Genes: WP_093612052.1 or WP_093616352.1 or WP_093620159.1

6. ATP-Citrate lyase, EC 4.1.3.6
   ATP + Citrate + Coenzyme A => Acetyl-CoA + ADP + Oxaloacetate + Phosphate  (cytosol)

7. Aconitase, EC 4.2.1.3
   Citrate <=> Isocitrate  (cytosol)
   Genes: WP_093611183.1

8. Isocitrate dehydrogenase (NADP), EC 1.1.1.42
   Isocitrate + Nicotinamide adenine dinucleotide phosphate <=> 2-Oxoglutarate + CO2 + Nicotinamide adenine dinucleotide phosphate - reduced  (cytosol)
   Genes: WP_093618662.1

9. 2 oxoglutarate decarboxylase, EC 4.1.1.71
   2-Oxoglutarate + H+ => CO2 + Succinic semialdehyde  (cytosol)
   Genes: WP_093619119.1